Pathway: Naphthalene degradation - Fructilactobacillus vespulae
KEGG pathway fvs00626
Organism: Fructilactobacillus vespulae (Prokaryotes > Bacteria > Bacilli > Fructilactobacillus)
Genes are placed on KEGG's reference pathway by orthology. The organism may not use every step.
Only part of this genome's gene assignments is listed here.
Class: Metabolism > Xenobiotics biodegradation and metabolism

Reactions:
  1-Hydroxymethylnaphthalene => 1-Naphthaldehyde. 1-Hydroxymethylnaphthalene + NAD+ <=> 1-Naphthaldehyde + NADH + H+ (R06917, EC 1.1.1.1). Catalysed by acetaldehyde dehydrogenase / alcohol dehydrogenase: adhE (R4B61_01345); alcohol dehydrogenase, propanol-preferring: adhP (R4B61_03080).
  (2-Naphthyl)methanol => 2-Naphthaldehyde. (2-Naphthyl)methanol + NAD+ <=> 2-Naphthaldehyde + NADH + H+ (R06927, EC 1.1.1.1). Catalysed by acetaldehyde dehydrogenase / alcohol dehydrogenase: adhE; alcohol dehydrogenase, propanol-preferring: adhP.
